Organism: Seriola lalandi dorsalis. Proteins placed by automatic annotation (unreviewed entries).

Sub-pathway: L-asparagine from L-aspartate (L-Gln route)
Step 1 of 1: asparagine synthase (glutamine-hydrolyzing) (EC 6.3.5.4). Genes: ENSSLDG00000022977.1 (A0A3B4YJJ3)
  L-aspartate + L-glutamine + ATP + H2O = L-asparagine + L-glutamate + AMP + diphosphate + H(+) [RHEA:12228]

Pathway: L-asparagine biosynthesis (amino-acid biosynthesis) in Seriola lalandi dorsalis.
